Organism: Carpinus fangiana
Source: MapMan bin assignment (PLAZA 5.0)

Acid decarboxylase (5):
Cfa015399, Cfa017450, Cfa005913, Cfa001499, Cfa011470

/ synthetase (1):
Cfa010102

MapMan bin: Carbohydrate metabolism > nucleotide sugar biosynthesis > UDP-D-xylose biosynthesis
Identifier: 3.13.5
Parent bin: Carbohydrate metabolism > nucleotide sugar biosynthesis
Child terms with annotated genes: Carbohydrate metabolism > nucleotide sugar biosynthesis > UDP-D-xylose biosynthesis > UDP-D-glucuronic acid decarboxylase (5); Carbohydrate metabolism > nucleotide sugar biosynthesis > UDP-D-xylose biosynthesis > UDP-D-apiose / UPD-D-xylose synthetase (1)
